MapMan bin: Protein modification > phosphorylation > CMGC protein kinase superfamily > protein kinase (MAPK)
Species: Tarenaya hassleriana
Database: MapMan bin assignment (PLAZA 5.0)
Identifier: 18.4.3.6
Parent bin: Protein modification > phosphorylation > CMGC protein kinase superfamily

Genes assigned to this bin (23):
- THA.LOC104800625
- THA.LOC104802277
- THA.LOC104802740
- THA.LOC104804142
- THA.LOC104805067
- THA.LOC104806631
- THA.LOC104807469
- THA.LOC104810423
- THA.LOC104810830
- THA.LOC104811365
- THA.LOC104812163
- THA.LOC104813920
- THA.LOC104814721
- THA.LOC104817028
- THA.LOC104817310
- THA.LOC104818787
- THA.LOC104820355
- THA.LOC104822585
- THA.LOC104823833
- THA.LOC104824146
- THA.LOC104824405
- THA.LOC104825041
- THA.LOC104825854
